Kdo transfer to lipid IVA I

Organism: Oryza nivara
Source: OnivaraCyc enzyme list, placed on PMN pathways by enzyme name (computationally predicted pathway/genome database)

Steps:
1. CMP-3-deoxy-β-D-manno-octulosonate + lipid IVA (E. coli) => α-Kdo-(2→6)-lipid IVA (E. coli) + CMP + H+ (EC 2.4.99.12; KDOTRANS-RXN)
   enzyme: 3-deoxy-D-manno-octulosonic acid transferase, encoded by ONIVA01G42620
2. CMP-3-deoxy-β-D-manno-octulosonate + α-Kdo-(2→6)-lipid IVA (E. coli) => α-Kdo-(2->4)-α-Kdo-(2->6)-lipid IVA (E. coli) + CMP + H+ (EC 2.4.99.13; KDOTRANS2-RXN)
   enzyme: KDO transferase, encoded by ONIVA01G42620

Genes (1): ONIVA01G42620

Identifier: KDOSYN-PWY
Pathway class: Kdo Transfer to Lipid IVA
Linked pathways: lipid A disaccharide (E. coli) -> lipid IVA biosynthesis; α-Kdo-(2->4)-α-Kdo-(2->6)-lipid IVA (E. coli) -> (Kdo)2-lipid A biosynthesis (E. coli); CMP-3-deoxy-β-D-manno-octulosonate -> CMP-3-deoxy-D-manno-octulosonate biosynthesis; lipid IVA (E. coli) -> lipid IVA biosynthesis
Evidence in the reference record: experimental
